Salmonella enterica subsp. enterica serovar Weltevreden 2511STDY5712385

Carbohydrate-active enzymes of this genome, by CAZy family (locus or protein name [GenBank protein]).
Taxonomy ID: 57743
Lineage: cellular organisms; Bacteria; Pseudomonadati; Pseudomonadota; Gammaproteobacteria; Enterobacterales; Enterobacteriaceae; Salmonella; Salmonella enterica; Salmonella enterica subsp. enterica
Glycoside Hydrolases (GH) in 54 proteins; GlycosylTransferases (GT) in 45 proteins; Carbohydrate Esterases (CE) in 3 proteins; Carbohydrate-Binding Modules (CBM) in 12 proteins

GH1 (2): ERS394426_04058 (GmuD) [CUR97693.1]; ERS394426_03281 (BglA) [CUR94719.1]
GH3 (2): ERS394426_02459 (BglX) [CUR91806.1]; ERS394426_02201 (NagZ) [CUR90969.1]
GH4 (2): ERS394426_01141 (CelF) [CUR87119.1]; ERS394426_04565 (MelA) [CUR99492.1]
GH8 (1): ERS394426_03900 (GuN) [CUR97100.1]
GH13 (4): ERS394426_01386 (TreY) [CUR88066.1]; ERS394426_01822 (AmyS) [CUR89665.1]; ERS394426_04733 (Trea_2) [CUS00159.1]; ERS394426_03940 (MalS) [CUR97246.1]
GH18 (1): ERS394426_01108 (ChiA) (fragment) [CUR86960.1]
GH18+CBM5 (1): ERS394426_00019 (Chia_1) [CUR82954.1]
GH19 (2): ERS394426_01011 [CUR86664.1]; ERS394426_02147 [CUR90785.1]
GH19+CBM73 (1): ERS394426_00246 (Chia_2) [CUR83807.1]
GH23 (5): ERS394426_03091 [CUR93959.1]; ERS394426_02861 (MltF) [CUR93176.1]; ERS394426_04877 (SlT) [CUS00681.1]; ERS394426_01656 (MltE) [CUR89078.1]; ERS394426_03343 (MltC) [CUR94957.1]
GH23+CBM50+CBM50 (1): ERS394426_00274 (MltD) [CUR83891.1]
GH24 (4): ERS394426_03887 (fragment) [CUR97055.1]; ERS394426_02008 [CUR90299.1]; ERS394426_05055 [CUS01556.1]; ERS394426_00620 [CUR85230.1]
GH30 (1): ERS394426_04708 [CUS00063.1]
GH31 (3): ERS394426_04303 (YihQ) [CUR98543.1]; ERS394426_00043 (Yici_1) [CUR83029.1]; ERS394426_04027 (Yici_2) [CUR97580.1]
GH33 (1): ERS394426_01062 (Sbov12391) [CUR86793.1]
GH37 (2): ERS394426_03885 (TreF) [CUR97047.1]; ERS394426_01653 (Trea_1) [CUR89067.1]
GH43 (1): ERS394426_00157 [CUR83464.1]
GH73 (2): ERS394426_02229 (FlgJ) [CUR91065.1]; ERS394426_03939 (BaX) [CUR97242.1]
GH77 (1): ERS394426_03801 (MalQ) [CUR96717.1]
GH102 (1): ERS394426_03214 (MltA) [CUR94479.1]
GH103 (1): ERS394426_03044 (MltB) [CUR93805.1]
GH104 (1): ERS394426_02940 [CUR93477.1]
GH105 (1): ERS394426_01773 (YesR) [CUR89495.1]
GH108 (2): ERS394426_02114 (Sty1889) [CUR90674.1]; ERS394426_00017 [CUR82947.1]
GH127 (1): ERS394426_03955 [CUR97301.1]
GH186 (2): ERS394426_02262 (MdoG) [CUR91185.1]; ERS394426_01460 (MdoD) [CUR88366.1]
GHnc (3): ERS394426_04941 [CUS01274.1]; ERS394426_04079 [CUR97769.1]; ERS394426_02211 (YceG) [CUR91005.1]
GT1 (1): ERS394426_02981 [CUR93619.1]
GT2 (9): ERS394426_00805 (Glft2) [CUR85909.1]; ERS394426_02393 (WcaE) [CUR91614.1]; ERS394426_00801 [CUR85893.1]; ERS394426_03984 (YibD) [CUR97414.1]; ERS394426_02371 (RfbN) [CUR91542.1]; ERS394426_03902 (BscA) [CUR97110.1]; ERS394426_02397 (KfoC) [CUR91629.1]; ERS394426_02578 (PmrF) [CUR92157.1]; ERS394426_02261 (MdoH) [CUR91181.1]
GT4 (7): ERS394426_04000 (RfaG) [CUR97476.1]; ERS394426_02388 (WcaI) [CUR91597.1]; ERS394426_02382 (PimB) [CUR91576.1]; ERS394426_03997 (TagE) [CUR97463.1]; ERS394426_02395 (WcaC) [CUR91621.1]; ERS394426_00802 [CUR85896.1]; ERS394426_03992 (WaaK) [CUR97443.1]
GT5 (1): ERS394426_03816 (GlgA) [CUR96779.1]
GT8 (2): ERS394426_03995 (RfaJ) [CUR97456.1]; ERS394426_03996 (WaaI) [CUR97460.1]
GT9 (3): ERS394426_03989 (WaaF) [CUR97430.1]; ERS394426_04001 (RfaQ) [CUR97479.1]; ERS394426_03990 (WaaC) [CUR97435.1]
GT19 (1): ERS394426_00242 (LpxB) [CUR83791.1]
GT20 (1): ERS394426_01789 (OtsA) [CUR89555.1]
GT26 (1): ERS394426_04210 (RffM) [CUR98236.1]
GT28 (1): ERS394426_00135 (MurG) [CUR83375.1]
GT30 (1): ERS394426_04002 (WaaA) [CUR97483.1]
GT35 (2): ERS394426_03815 (GlgP) [CUR96775.1]; ERS394426_03802 (MalP) [CUR96723.1]
GT51 (4): ERS394426_00202 (MrcB) [CUR83634.1]; ERS394426_03611 (Mtga3) (fragment) [CUR96006.1]; ERS394426_03781 (MrcA) [CUR96641.1]; ERS394426_02818 (PbpC) [CUR93005.1]
GT52 (1): ERS394426_03998 (LsT) [CUR97467.1]
GT56 (1): ERS394426_04208 (WecF) [CUR98229.1]
GT73 (1): ERS394426_03993 (WaaZ) [CUR97447.1]
GT83 (1): ERS394426_02581 (ArnT) [CUR92167.1]
GT119 (2): ERS394426_00134 (FtsW) [CUR83372.1]; ERS394426_00720 (RodA) [CUR85599.1]
GT120 (1): ERS394426_04209 (RffT) [CUR98232.1]
GT121 (1): ERS394426_03991 [CUR97438.1]
GTnc (3): ERS394426_00806 [CUR85912.1]; ERS394426_02372 [CUR91545.1]; ERS394426_04443 [CUR99030.1]
CE8 (1): ERS394426_00874 (YbhC) [CUR86155.1]
CE9 (1): ERS394426_00765 (NagA) [CUR85750.1]
CE11 (1): ERS394426_00141 (LpxC) [CUR83396.1]
CBM34+GH13 (1): ERS394426_00431 (Sbov03531) [CUR84505.1]
CBM48+GH13 (4): ERS394426_01387 (Sbov15671) [CUR88070.1]; ERS394426_03818 (Glgx_2) [CUR96785.1]; ERS394426_01385 (Glgx_1) [CUR88060.1]; ERS394426_03819 (GlgB) [CUR96790.1]
CBM50 (4): ERS394426_01752 (LytM) [CUR89417.1]; ERS394426_03266 (Sbov30881) [CUR94665.1]; ERS394426_03003 (YgaU) [CUR93692.1]; ERS394426_03141 (NlpD) [CUR94161.1]